L-tryptophan biosynthesis in Sulfoacidibacillus thermotolerans

Class: Amino-acid biosynthesis. Proteins placed by automatic annotation (unreviewed entries).

Sub-pathway: L-tryptophan from chorismate
Step 2 of 5: anthranilate phosphoribosyltransferase (EC 2.4.2.18). Genes: trpD (BM613_10400, A0A2U3D6Z7)
  N-(5-phospho-beta-D-ribosyl)anthranilate + diphosphate = 5-phospho-alpha-D-ribose 1-diphosphate + anthranilate [RHEA:11768]
Step 3 of 5: phosphoribosylanthranilate isomerase (EC 5.3.1.24). Genes: trpF (BM613_10410, A0A2U3D702)
  N-(5-phospho-beta-D-ribosyl)anthranilate = 1-(2-carboxyphenylamino)-1-deoxy-D-ribulose 5-phosphate [RHEA:21540]
Step 4 of 5: indole-3-glycerol-phosphate synthase (EC 4.1.1.48). Genes: trpC (BM613_10405, A0A2U3D6Z8)
  1-(2-carboxyphenylamino)-1-deoxy-D-ribulose 5-phosphate + H(+) = (1S,2R)-1-C-(indol-3-yl)glycerol 3-phosphate + CO2 + H2O [RHEA:23476]
Step 5 of 5: tryptophan synthase (EC 4.2.1.20). Genes: trpB (BM613_10415, A0A2U3D711), trpA (BM613_10420, A0A2U3D738)
  (1S,2R)-1-C-(indol-3-yl)glycerol 3-phosphate + L-serine = D-glyceraldehyde 3-phosphate + L-tryptophan + H2O [RHEA:10532]
